Cationic antimicrobial peptide (CAMP) resistance - Lactobacillus kullabergensis
KEGG pathway lkl01503
Organism: Lactobacillus kullabergensis (Prokaryotes > Bacteria > Bacilli > Lactobacillus)
Projected from a reference pathway through KEGG orthologs, so not all of it need apply to this organism.
Only part of this genome's gene assignments is listed here.
Class: Human Diseases > Drug resistance: antimicrobial

## Interactions and regulation (reference wiring, genes placed by orthology)
* dltD binds dltB.
* DKL58_09270 [dltC] binds D-Alanine.

## Genes
* dltA (DKL58_09280): D-alanine--poly(phosphoribitol) ligase subunit 1 [K03367; EC 6.1.1.13]
* dltB (DKL58_09275): membrane protein involved in D-alanine export [K03739]
* dltD (DKL58_09265): D-alanine transfer protein [K03740]
* DKL58_00660: PDZ domain-containing protein [K04771; EC 3.4.21.107]
* DKL58_09270: D-alanine--poly(phosphoribitol) ligase subunit DltC [K14188; EC 6.1.1.13]
